Organism: Manihot esculenta
Source: MapMan bin assignment (MapMan store resource 540)

Genes assigned to this bin (2):
- LOC110610680 (nuclear transcription factor Y subunit B-9)
- LOC110621651 (nuclear transcription factor Y subunit B-6)

MapMan bin: Plant reproduction > seed maturation > transcription factor (LEC)
Identifier: 28.6.2
Parent bin: Plant reproduction > seed maturation
